Alpha-ribazole biosynthesis in Thalassococcus halodurans

Class: Nucleoside biosynthesis. Proteins placed by automatic annotation (unreviewed entries).

Sub-pathway: alpha-ribazole from 5,6-dimethylbenzimidazole
Step 1 of 2: nicotinate-nucleotide--dimethylbenzimidazole phosphoribosyltransferase (EC 2.4.2.21). Genes: cobT (SAMN04488045_2795, A0A1H6A1Y3)
  5,6-dimethylbenzimidazole + nicotinate beta-D-ribonucleotide = alpha-ribazole 5'-phosphate + nicotinate + H(+) [RHEA:11196]
